Organism: Brassica napus
Source: MapMan bin assignment (PLAZA 5.0)

Genes assigned to this bin (16):
C09p18530, C04p31300, A07p25490, A03p29340, C04p29700, C02p37930, A09p13960, A09p15250, A04p22960, C09p16750, A09p53510, A02p24080, A04p01070, C03p35440, C06p27480, C08p36330

MapMan bin: Protein homeostasis > ubiquitin-proteasome system > ubiquitin-fold protein conjugation > ubiquitin conjugation (ubiquitylation) > ubiquitin-ligase E3 activities > RING-domain E3 ligase activities > RING-H2-class ligase activities > ubiquitin protein ligase (BRH)
Identifier: 19.2.2.1.4.3.3.8
Parent bin: Protein homeostasis > ubiquitin-proteasome system > ubiquitin-fold protein conjugation > ubiquitin conjugation (ubiquitylation) > ubiquitin-ligase E3 activities > RING-domain E3 ligase activities > RING-H2-class ligase activities
